# Two-component system - Streptococcus cristatus
KEGG pathway soi02020
Organism: Streptococcus cristatus (Prokaryotes > Bacteria > Bacilli > Streptococcus)
Derived from the reference map by orthology, which does not show that the pathway is active here.
Class: Environmental Information Processing > Signal transduction

[Interactions and regulation (reference wiring, genes placed by orthology)]
- Bacitracin/Ramoplanin A2/Vancomycin is linked to I872_06085 [liaS] (relation type not given).
- I872_06085 [liaS] activates I872_06080 [liaR] by phosphorylation.
- I872_06080 [liaR] induces expression of I872_06085 [liaS] and I872_06080 [liaR].
- I872_08605 [desK] activates I872_08600 [desR] by phosphorylation.
- I872_05730 [vicK] activates I872_05735 [vicR] by phosphorylation.
- Bacitracin is linked to the complex of I872_08135 [braE]/I872_08190 [braE] + I872_08140 [braD]/I872_08195 [braD] (relation type not given).
- I872_03165 [saeS] activates I872_03160 [saeR] by phosphorylation.
- I872_04150 [ciaH] inhibits I872_04145 [ciaR].
- I872_04145 [ciaR] induces expression of I872_04145 [ciaR] and I872_04150 [ciaH].
- I872_02990 [ihk] activates I872_02985 [irr] by phosphorylation.
- I872_00770 [nisK] activates I872_00765 [nisR] by phosphorylation.
- I872_00765 [nisR] induces expression of I872_00770 [nisK] and I872_00765 [nisR].
- I872_05520 [agrC] activates I872_05525 [agrA] by phosphorylation.
- I872_10665 [comD] activates I872_10660 [comE] by phosphorylation.
- I872_10660 [comE] induces expression of I872_08790 [comA], I872_08785 [comB], I872_10665 [comD], I872_10660 [comE] and I872_00070 [comX1_2]/I872_01520 [comX1_2].
- I872_03195 [yesM]/I872_09315 [yesM] activates I872_09310 [yesN] by phosphorylation.
- I872_08135 [braE]/I872_08190 [braE] activates I872_08205 [braS].
- I872_08205 [braS] activates I872_08210 [braR] by phosphorylation.
- I872_08210 [braR] induces expression of I872_08140 [braD]/I872_08195 [braD] and I872_08135 [braE]/I872_08190 [braE].

[Genes]
- I872_04065: phosphate transport protein [K02040]
- I872_10675: DegP protein [K04771; EC 3.4.21.107]
- I872_05730: histidine kinase [K07652; EC 2.7.13.3]
- I872_05735: two-component response transcriptional regulator [K07668]
- dnaA (I872_00005): chromosomal replication initiation protein [K02313]
- I872_06230: two-component response transcriptional regulator [K11521]
- I872_03165: histidine kinase [K10681; EC 2.7.13.3]
- I872_03160: two-component response transcriptional regulator [K10682]
- I872_08135: peptide ABC transporter permease [K19084]
- I872_08190: antibiotic ABC transporter permease [K19084]
- I872_08140: peptide ABC transporter ATPase [K19083]
- I872_08195: antibiotic ABC transporter ATPase [K19083]
- I872_08205: histidine kinase [K19081; EC 2.7.13.3]
- I872_08210: two-component response transcriptional regulator [K19082]
- I872_10410: D-alanine--poly(phosphoribitol) ligase subunit 1 [K03367; EC 6.1.1.13]
- I872_10405: hypothetical protein [K03739]
- I872_10400: D-alanine--poly(phosphoribitol) ligase subunit 2 [K14188; EC 6.1.1.13]
- I872_10395: D-alanine transfer protein [K03740]
- I872_04150: sensor protein ciaH [K14982; EC 2.7.13.3]
- I872_04145: two-component response transcriptional regulator [K14983]
- I872_05980: D-alanyl-D-alanine carboxypeptidase [K07260; EC 3.4.17.14]
- I872_07840: D-alanyl-D-alanine carboxypeptidase [K07260; EC 3.4.17.14]
- I872_02990: two component system histidine kinase [K18986; EC 2.7.13.3]
- I872_02985: two-component response transcriptional regulator [K18987]
- I872_00770: sensor protein [K20487; EC 2.7.13.3]
- I872_00765: DNA response regulator [K20488]
- I872_05520: hypothetical protein [K07706; EC 2.7.13.3]
- I872_05525: response regulator of the competence regulon [K07707]
- I872_08790: peptide transport ATP-binding protein ComA [K12292; EC 3.4.22.-]
- I872_08785: competence factor transport protein ComB [K12293]
- I872_10665: signal transduction protein [K12294; EC 2.7.13.3]
- I872_10660: two-component system LytR/AlgR family transcriptional regulator [K12295]
- I872_00070: competence specific sigma factor ComR1 [K12296]
- I872_01520: competence specific sigma factor ComR1 [K12296]
- I872_05560: major facilitator superfamily transporter [K08177]
- I872_00050: beta-lactamase [K01467; EC 3.5.2.6]
- I872_08605: histidine kinase [K07778; EC 2.7.13.3]
- I872_08600: two-component response transcriptional regulator [K07693]
- I872_06085: histidine kinase [K11617; EC 2.7.13.3]
- I872_06080: two-component response transcriptional regulator [K11618]
- I872_09130: glutamine synthetase [K01915; EC 6.3.1.2]
- I872_04615: CoA-transferase subunit A [K01034; EC 2.8.3.8, 2.8.3.9]
- I872_04610: CoA-transferase subunit B [K01035; EC 2.8.3.8, 2.8.3.9]
- I872_04625: acyltransferase [K00626; EC 2.3.1.9]
- I872_03195: two-component sensor kinase [K07718; EC 2.7.13.3]
- I872_09315: sensor histidine kinase [K07718; EC 2.7.13.3]
- I872_09310: response regulator [K07720]
- I872_00240: low molecular weight phosphotyrosine protein phosphatase [K25307; EC 3.1.3.48]
